A KEGG organism pathway
Organism: Kribbella qitaiheensis (Prokaryotes > Bacteria > Actinomycetota > Kribbella)
Derived from the reference map by orthology, which does not show that the pathway is active here.

[Genes]
* F1D05_07835: DUF1211 domain-containing protein [K24915]
* F1D05_24195: DUF1211 domain-containing protein [K24915]
* F1D05_04795: hypothetical protein [K01201; EC 3.2.1.45]
* F1D05_04805: glycosyl hydrolase [K01201; EC 3.2.1.45]
* F1D05_09255: glucosylceramidase [K01201; EC 3.2.1.45]
* F1D05_20440: glucan endo-1,6-beta-glucosidase [K01201; EC 3.2.1.45]
* F1D05_04035: alpha-L-fucosidase [K01206; EC 3.2.1.51]
* F1D05_11495: alpha-L-fucosidase [K01206; EC 3.2.1.51]
* F1D05_03665: family 20 glycosylhydrolase [K12373; EC 3.2.1.52]
* F1D05_17335: glycoside hydrolase family 2 protein [K01192; EC 3.2.1.25]
* F1D05_09335: laminin G [K01186; EC 3.2.1.18]
* F1D05_14310: exo-alpha-sialidase [K01186; EC 3.2.1.18]

Name of this pathway: Lysosome - Kribbella qitaiheensis
KEGG pathway kqi04142
Class: Cellular Processes > Transport and catabolism
